EMBL GEMs Rhodospirillum rubrum ATCC 11170, a genome-scale metabolic model of Rhodospirillum rubrum ATCC 11170: subsystems with one or two reactions
The model file names no subsystems; reactions are grouped by the subsystem or pathway that their identifiers have in BiGG, VMH, KEGG or MetaCyc, so a group may be only a fragment of its pathway.

Benzoate degradation
- Coenzyme A + 3-Oxoadipyl-CoA => Acetyl-CoA + Succinyl-CoA in the cytosol. 3-oxoadipyl-CoA thiolase (EC 2.3.1.174), encoded by YP_425366.1.

Urea cycle and metabolism of amino groups
- 4-Aminobutanal + H2O + Nicotinamide adenine dinucleotide phosphate => 4-Aminobutanoate + 2 H+ + Nicotinamide adenine dinucleotide phosphate - reduced in the cytosol. 4-Aminobutyraldehyde:NAD+ oxidoreductase (EC 1.2.1.3), encoded by YP_426019.1.

Aminosugars metabolism
- N-Acetyl-D-glucosamine 6-phosphate <=> N-Acetyl-D-glucosamine 1-phosphate in the cytosol. Phosphoacetylglucosamine mutase (EC 5.4.2.3), no gene assigned.

Carbohydrate Metabolism
- (S)-2-Acetolactate + H+ => CO2 + R Acetoin in the cytosol. Acetolactate decarboxylase (EC 4.1.1.5), no gene assigned.

Propanoate metabolism
- ATP + Coenzyme A + Propionate (n-C3:0) => AMP + Propanoyl-CoA + Diphosphate in the cytosol. Acetyl-CoA synthase (propionate) (EC 6.2.1.17), encoded by YP_426134.1 or YP_428776.1.
- Coenzyme A + Nicotinamide adenine dinucleotide + (S)-Methylmalonate semialdehyde => CO2 + Nicotinamide adenine dinucleotide - reduced + Propanoyl-CoA in the cytosol. (S)-Methylmalonate semialdehyde:NAD+ oxidoreductase (CoA-propanoylating) (EC 1.2.1.27), encoded by YP_426629.1.

Pyruvate Met
- Acetyl phosphate + H2O => Acetate + H+ + Phosphate in the cytosol. Acylphosphatase (2) (EC 3.6.1.7), encoded by YP_427738.1.

Coenzymes and prosthetic groups
- 5-amino-1-(5-phospho-D-ribosyl)imidazole + H2O => 4-Amino-5-hydroxymethyl-2-methylpyrimidine + Glycolaldehyde + 0.5 O2 + Phosphate in the cytosol. 4 amino 5 hydroxymethyl 2 methylpyrimidine synthetase, encoded by YP_427095.1.

Purine metabolism (De novo)
- 5-amino-1-(5-phospho-D-ribosyl)imidazole + ATP + CO2 + H2O => 5-amino-1-(5-phospho-D-ribosyl)imidazole-4-carboxylate + ADP + 2 H+ + Phosphate in the cytosol. Phosphoribosylaminoimidazole carboxylase  ATP dependent, encoded by YP_426138.1 and YP_426139.1.

IMP Biosynthesis
- 5-amino-1-(5-phospho-D-ribosyl)imidazole + CO2 <=> 5-amino-1-(5-phospho-D-ribosyl)imidazole-4-carboxylate + H+ in the cytosol. Phosphoribosylaminoimidazole carboxylase (EC 4.1.1.21), encoded by YP_426138.1 and YP_426139.1.

Stickland Reaction
- 2-Oxoglutarate + D-Alanine <=> D-Glutamate + Pyruvate in the cytosol. D-alanine transaminase (EC 2.6.1.21), encoded by YP_426769.1.

1 2 Propanediol Catabolism
- H+ + Nicotinamide adenine dinucleotide - reduced + Propanal <=> Nicotinamide adenine dinucleotide + 1-Propanol in the cytosol. Alcohol dehydrogenase Propanal (EC 1.1.1.202), encoded by YP_425992.1.
- Coenzyme A + Nicotinamide adenine dinucleotide + Propanal <=> H+ + Nicotinamide adenine dinucleotide - reduced + Propanoyl-CoA in the cytosol. Methylmalonate-semialdehyde dehydrogenase (propanol) (EC 1.2.1.87), encoded by YP_426002.1 or YP_427158.1.

Redox Metabolism
- Formaldehyde + H2O + Nicotinamide adenine dinucleotide => Formate + 2 H+ + Nicotinamide adenine dinucleotide - reduced in the cytosol. Aldehyde dehydrogenase  formaldehyde  NAD (EC 1.2.1.46), encoded by YP_426591.1.

Tryptophan metabolism
- H2O + Nicotinamide adenine dinucleotide + Indole 3 acetaldehyde => 2 H+ + Nicotinamide adenine dinucleotide - reduced + Indole 3 acetate in the cytosol. Aldehyde dehydrogenase (indole-3-acetaldehyde, NAD) (EC 1.2.1.3), no gene assigned.
- 2-Oxoglutarate + L-Tryptophan <=> L-Glutamate + Indolepyruvate in the cytosol. Tryptophan transaminase (EC 2.6.1.27), encoded by YP_426068.1 or YP_428123.1.

ATP-driven transport
- ATP [cytosol] + H2O [cytosol] + L-Arginine [extracellular space] => ADP [cytosol] + L-Arginine [cytosol] + H+ [cytosol] + Phosphate [cytosol]. L-arginine transport via ABC system (EC 3.6.3.21), encoded by YP_426384.1 and YP_426386.1 and YP_428537.1.
- ATP [cytosol] + H2O [cytosol] + L-Threonine [extracellular space] => ADP [cytosol] + H+ [cytosol] + Phosphate [cytosol] + L-Threonine [cytosol]. L-threonine transport via ABC system, encoded by (YP_426835.1 and YP_426836.1 and YP_426837.1 and YP_426838.1 and YP_427258.1) or (YP_426835.1 and YP_428805.1 and YP_428807.1 and YP_428808.1 and YP_428809.1).

Alternate Carbon and Nitrogen source, Amines and Polyamines Metabolism
- Betaine aldehyde + H2O + Nicotinamide adenine dinucleotide phosphate => Glycine betaine + 2 H+ + Nicotinamide adenine dinucleotide phosphate - reduced in the cytosol. Betaine-aldehyde dehydrogenase (EC 1.2.1.8), no gene assigned.

Aromatic Compound degradation
- Coenzyme A + 4 H+ + O-Succinylbenzoyl-CoA <=> Succinyl-CoA + Benzoyl-CoA in the cytosol. Benzoylsuccinyl-CoA thiolase, no gene assigned.
- 4 H+ + Succinyl-CoA + Benzoate <=> Succinate + Benzoyl-CoA in the cytosol. Succinyl:benzoate CoA transferase, no gene assigned.

Other Amino Acid Metabolism
- Choline + Nicotinamide adenine dinucleotide => Betaine aldehyde + H+ + Nicotinamide adenine dinucleotide - reduced in the cytosol. Choline dehydrogenase (EC 1.1.1.1), encoded by YP_426018.1.
- D-Alanine + H2O + O2 => Hydrogen peroxide + Ammonium + Pyruvate in the cytosol. D amino acid oxidase (EC 1.4.3.3), encoded by YP_427157.1.

Purine metabolism
- ATP + Deoxyguanosine => ADP + DGMP + H+ in the cytosol. Deoxyguanosine kinase (EC 2.7.1.113, 2.7.1.145, 2.7.1.74), no gene assigned.

Fatty Acid Metabolism
- 3 H+ + Malonyl-CoA + 2 Nicotinamide adenine dinucleotide phosphate - reduced + Tetradecanoate (n-C14:0) => CO2 + Coenzyme A + H2O + Hexadecanoate (n-C16:0) + 2 Nicotinamide adenine dinucleotide phosphate in the cytosol. Fatty acid synthase  n C160 (EC 2.3.1.85), no gene assigned.

Wood Ljungadhl Pathway
- CO2 + H+ + Ferredoxin (reduced form 4:2) => Formate + Ferredoxin (oxidized form 4:2) in the cytosol. Formate Dehydrogenase(Ferredoxin dependent), encoded by YP_425416.1.

Galactose metabolism
- H2O + Tryptophanyl-beta-D-glucuronide => D-Glucuronate + H+ + L-Tryptophan in the cytosol. Beta-glucuronidase (tryptophanyl), no gene assigned.
- L-Tryptophan + UDP-D-glucuronate <=> UDP + Tryptophanyl-beta-D-glucuronide in the cytosol. Glucuronosyltransferase (tryptophanyl), no gene assigned.

Glyoxylate and dicarboxylate metabolism
- Glycine + H2O + O2 => Glyoxylate + Hydrogen peroxide + Ammonium in the cytosol. Glycine oxidase (EC 1.4.3.19, 1.4.3.3), encoded by YP_427157.1.
- Glyoxylate + H2O + Nicotinamide adenine dinucleotide => 2 H+ + Nicotinamide adenine dinucleotide - reduced + Oxalate in the cytosol. Glyoxylate oxidase, encoded by YP_426019.1.

Glyoxylate Metabolism
- Glyoxylate + H+ + Nicotinamide adenine dinucleotide - reduced => Glycolate + Nicotinamide adenine dinucleotide in the cytosol. Glycolate dehydrogenase (NAD) (EC 1.1.1.79), encoded by YP_426902.1 or YP_427089.1.
- Glyoxylate + H+ + Nicotinamide adenine dinucleotide phosphate - reduced => Glycolate + Nicotinamide adenine dinucleotide phosphate in the cytosol. Glycolate dehydrogenase (NADP) (EC 1.1.1.79), encoded by YP_426902.1 or YP_427089.1.

Calvin cycle/Pentose phosphate pathway
- (R)-S-Lactoylglutathione <=> Reduced glutathione + Methylglyoxal in the cytosol. Glyoxalase I; Ni-dependent (EC 4.4.1.5), encoded by YP_427553.1.

Glutathione metabolism
- 2 Reduced glutathione + Hydrogen peroxide => Oxidized glutathione + 2 H2O in the cytosol. Glutathione peridoxase (EC 1.11.1.9), encoded by YP_425112.1 or YP_426950.1.

Tyrosine metabolism
- 2-Hydroxyhepta-2-4-dienedioate <=> 2-Oxohept-3-ene-1,7-dioate in the cytosol. 2-hydroxyhepta-2,4-diene-1,7-dioate isomerase, encoded by YP_427213.1.

Terpenoid backbone biosynthesis
- Hydroxymethylglutaryl CoA => Acetoacetate + Acetyl-CoA in the cytosol. Hydroxymethylglutaryl-CoA lyase (EC 4.1.3.4), encoded by YP_427027.1.

Carbohydrates and related molecules
- ATP + 2-Inosose => ADP + Dihydroxyacetone phosphate + 2 H+ + Malonate semialdehyde in the cytosol. Inositol catabolic reactions  lumped, no gene assigned.
- 2 H2O + Dextrin => 2 D-Glucose in the cytosol. Maltodextrin glucosidase  dextrin, encoded by YP_427381.1.

Channel-type facilitator
- Potassium [cytosol] + H+ [extracellular space] => H+ [cytosol] + Potassium [extracellular space]. Potassium transport out via proton antiport, encoded by YP_426721.1 or YP_426722.1 or YP_426724.1 or YP_426726.1 or YP_426727.1.

Respiratory chain
- D-Lactate + Menaquinone 6 => Pyruvate + Menaquinol 6 in the cytosol. LDH D1, encoded by YP_427147.1.

Starch and sucrose metabolism
- H2O + Maltose => 2 D-Glucose in the cytosol. Alpha glucosidase (EC 3.2.1.20), encoded by YP_427381.1.

Inositol phosphate metabolism
- D-Glucose 6-phosphate => 1D-myo-Inositol 1-phosphate in the cytosol. Myo Inositol 1 phosphate synthase (EC 5.5.1.4), no gene assigned.

Inositol Metabolism
- Coenzyme A + Malonate semialdehyde + Nicotinamide adenine dinucleotide => Acetyl-CoA + CO2 + Nicotinamide adenine dinucleotide - reduced in the cytosol. Methylmalonate-semialdehyde dehydrogenase (malonic semialdehyde) (EC 1.2.1.27), encoded by YP_427158.1.

Other
- H+ + Ammonia <=> Ammonium in the cytosol. Ammomnium proton dissociation, spontaneous (no gene).

Biomass and maintenance functions
- ATP + H2O => ADP + H+ + Phosphate in the cytosol. Nucleoside-triphosphatase (ATP) (EC 3.6.4.9), encoded by YP_426186.1 or YP_428636.1.
- ATP + H2O => ADP + H+ + Phosphate in the cytosol. ATP maintenance requirement (EC 3.6.1.15, 3.6.1.3, 3.6.1.5), spontaneous (no gene).

Nitrite metabolism
- Nitrate + Reduced thioredoxin => H2O + Nitrite + Oxidized thioredoxin in the cytosol. NTRARz, encoded by YP_427981.1.

Respiration
- ATP + Diphosphate => ADP + Inorganic triphosphate in the cytosol. Polyphosphate kinase, encoded by YP_425315.1 or YP_427248.1.
- ATP + Phosphate => ADP + Diphosphate in the cytosol. Polyphosphate kinase, encoded by YP_425315.1.

Putative Transporters
- H+ [extracellular space] + Phenylpropanoate [extracellular space] <=> H+ [cytosol] + Phenylpropanoate [cytosol]. 3-phenylpropionate transport via proton symport, reversible, encoded by YP_426744.1.

Vitamin B6 metabolism
- O2 + Pyridoxine => Hydrogen peroxide + Pyridoxal in the cytosol. Pyridoxine oxidase (EC 1.4.3.5), encoded by YP_427711.1.

Alternate Carbon source
- H2O + Raffinose => D-Fructose + Melibiose in the periplasm. Raffinose hydrolase (EC 3.2.1.26), no gene assigned.

Pentose and glucuronate interconversions
- ATP + D-Ribulose => ADP + H+ + D-Ribulose 5-phosphate in the cytosol. RBK Dr (EC 2.7.1.16, 2.7.1.47), encoded by YP_426434.1.

Secondary transporters
- H+ [extracellular space] + D-Sorbitol [extracellular space] => H+ [cytosol] + D-Sorbitol [cytosol]. D sorbitol transport in via proton symport, no gene assigned.

Cofactor Metabolism
- Fe2+ + Sirohydrochlorin 2 => 2 H+ + Siroheme in the cytosol. SHCHF2, encoded by YP_428774.1.

Alanine, aspartate and glutamate metabolism
- Pyruvate + L-Serine <=> L-Alanine + Hydroxypyruvate in the cytosol. Serine-pyruvate aminotransferase (EC 2.6.1.51), encoded by YP_427097.1.

Oxidoreduction of electron transfer metabolites
- H+ + Nicotinamide adenine dinucleotide phosphate - reduced + Succinyl-CoA <=> Coenzyme A + Nicotinamide adenine dinucleotide phosphate + Succinic semialdehyde in the cytosol. Succinyl-coA reductase (NADPH) (EC 1.2.1.76), encoded by YP_425226.1.

SUCC transport
- ATP [cytosol] + H2O [cytosol] + Succinate [extracellular space] => ADP [cytosol] + H+ [cytosol] + Phosphate [cytosol] + Succinate [cytosol]. Succinate transport via ABC system, encoded by YP_427326.1.

SUC transport
- ATP [cytosol] + H2O [cytosol] + Sucrose [extracellular space] => ADP [cytosol] + H+ [cytosol] + Phosphate [cytosol] + Sucrose [cytosol]. Sucrose transport in via ABC transport, no gene assigned.

Lipopolysaccharide biosynthesis
- DTDP-L-rhamnose + Nicotinamide adenine dinucleotide phosphate <=> DTDP-4-dehydro-6-deoxy-L-mannose + H+ + Nicotinamide adenine dinucleotide phosphate - reduced in the cytosol. DTDP-4-dehydrorhamnose reductase (EC 1.1.1.133), encoded by YP_427818.1.

Cofactor and Prosthetic Group Metabolism
- Hydrogen peroxide + Reduced thioredoxin => 2 H2O + Oxidized thioredoxin in the cytosol. Hydrogen peroxide reductase (thioredoxin) (EC 1.11.1.16), encoded by (YP_427125.1 and YP_428514.1) or (YP_427125.1 and YP_428792.1).

Thiamine metabolism
- H2O + Thiamin => 4-Amino-5-hydroxymethyl-2-methylpyrimidine + 4-Methyl-5-(2-hydroxyethyl)-thiazole + H+ in the cytosol. Thiaminase (EC 3.5.99.2), encoded by YP_427112.1.

Aminosugar metabolism
- H2O + UDP-N-acetyl-D-glucosamine => N-Acetyl-D-mannosamine + H+ + UDP in the cytosol. UDP-N-acetyl-D-glucosamine 2-epimerase (Hydrolysis) (EC 5.1.3.7), encoded by YP_427824.1.

UREA CYCLE
- 2 H+ + H2O + Urea => CO2 + 2 Ammonium in the cytosol. Urease (EC 3.5.1.5), no gene assigned.